Organism: Limnospira maxima CS-328. Proteins placed by automatic annotation (unreviewed entries).

Sub-pathway: L-valine from pyruvate
Step 1 of 4: acetolactate synthase (EC 2.2.1.6). Genes: AmaxDRAFT_1136 (B5VX94), AmaxDRAFT_3039 (B5W2P1), AmaxDRAFT_4099 (B5W5Q0)
  2 pyruvate + H(+) = (2S)-2-acetolactate + CO2 [RHEA:25249]
Step 2 of 4: ketol-acid reductoisomerase (NADP(+)) (EC 1.1.1.86); ketol-acid reductoisomerase [NAD(P)(+)] (EC 1.1.1.383). Genes: ilvC (AmaxDRAFT_4311, B5W6B2)
  (2R)-2,3-dihydroxy-3-methylbutanoate + NADP(+) = (2S)-2-acetolactate + NADPH + H(+) [RHEA:22068]
  (2R,3R)-2,3-dihydroxy-3-methylpentanoate + NADP(+) = (S)-2-ethyl-2-hydroxy-3-oxobutanoate + NADPH + H(+) [RHEA:13493]
Step 3 of 4: dihydroxy-acid dehydratase (EC 4.2.1.9). Genes: ilvD (AmaxDRAFT_0174, B5VUD0)
  (2R,3R)-2,3-dihydroxy-3-methylpentanoate = (S)-3-methyl-2-oxopentanoate + H2O [RHEA:27694]
  (2R)-2,3-dihydroxy-3-methylbutanoate = 3-methyl-2-oxobutanoate + H2O [RHEA:24809]
Step 4 of 4: branched-chain-amino-acid transaminase (EC 2.6.1.42). Genes: AmaxDRAFT_3636 (B5W4D9)
  L-leucine + 2-oxoglutarate = 4-methyl-2-oxopentanoate + L-glutamate [RHEA:18321]
  L-valine + 2-oxoglutarate = 3-methyl-2-oxobutanoate + L-glutamate [RHEA:24813]
  L-isoleucine + 2-oxoglutarate = (S)-3-methyl-2-oxopentanoate + L-glutamate [RHEA:24801]

Pathway: L-valine biosynthesis (amino-acid biosynthesis) in Limnospira maxima CS-328.
